Target: MACROD2
Organism: Homo sapiens
Evidence: text mining, prediction, high-throughput screens or automatic expansion of pathway diagrams; not curated as such by hand
Identifier: A1Z1Q3
Protein name: ADP-ribose glycohydrolase MACROD2

Text-mined or predicted regulation:
STAT1 (Signal transducer and activator of transcription 1-alpha/beta) regulates transcription of MACROD2 [PAZAR, DoRothEA confidence D; PMID 17558387]
Transcription factors without a cited paper, each regulates transcription of MACROD2: AHR, ATF4, BATF, BCL11A, BMAL1, CEBPB, DUX4, EBF1, ELF3, EOMES, ERG, FOXA2, FOXO1, FOXP1, GATA6, GTF2B, HIF1A, HNF1B, HOXB13, IRF4, MAFB, MAFF, MAFK, MEF2B, NANOG, NCOA3, NME2, ONECUT1, PAX8, POU2F2, POU4F2, POU5F1, SETDB1, SOX10, STAT3, TERF1, TP63, TP73, TWIST1, XBP1, ZNF750 [ReMap, DoRothEA confidence D]; ARNT, PDX1 [HOCOMOCO, ReMap, DoRothEA confidence C]; CEBPA, FOS, GATA2, GATA3, MITF, SOX2, TFAP2C [PAZAR, ReMap, DoRothEA confidence B]; CTCF, EGR1, ESR1, HNF4A, RUNX1, TAL1, TP53 [PAZAR, DoRothEA confidence D]; PBX3 [HOCOMOCO, JASPAR, ReMap, DoRothEA confidence C]